Starch and sucrose metabolism - Roseovarius indicus
KEGG pathway rid00500
Organism: Roseovarius indicus (Prokaryotes > Bacteria > Alphaproteobacteria > Roseovarius)
Derived from the reference map by orthology, which does not show that the pathway is active here.
Class: Metabolism > Carbohydrate metabolism

## Reactions
D-Glucose 1-phosphate => UDP-glucose. UTP + D-Glucose 1-phosphate <=> Diphosphate + UDP-glucose (R00289, EC 2.7.7.9). Catalysed by UTP--glucose-1-phosphate uridylyltransferase: gtaB_2 (RIdsm_05172), gtaB_1 (RIdsm_00934).
D-Glucose 1-phosphate <=> D-Glucose 6-phosphate (R08639, EC 5.4.2.2). Catalysed by phosphomannomutase / phosphoglucomutase: algC (RIdsm_00402).
D-Glucose => D-Glucose 6-phosphate. ATP + D-Glucose <=> ADP + D-Glucose 6-phosphate (R00299, EC 2.7.1.2). Catalysed by glucokinase: glk (RIdsm_04850).
D-Glucose 6-phosphate <=> D-Fructose 6-phosphate (R00771, EC 5.3.1.9). Catalysed by glucose-6-phosphate isomerase: pgi (RIdsm_03061).
Sucrose <=> D-Fructose + D-Glucose 1-phosphate. Sucrose + Orthophosphate <=> D-Fructose + D-Glucose 1-phosphate (R00803, EC 2.4.1.7). Catalysed by sucrose phosphorylase: gtfA (RIdsm_01789).
